Organism: Gossypium hirsutum
Source: MapMan bin assignment (PLAZA 5.0)

Genes assigned to this bin (7):
Gohir.A03G199500, Gohir.A04G123600, Gohir.A13G091000, Gohir.D02G220800, Gohir.D04G165600, Gohir.D04G165700, Gohir.D13G096600

MapMan bin: Polyamine metabolism > putrescine biosynthesis > plastidial/nuclear pathway > arginine decarboxylase
Identifier: 8.1.1.1
Parent bin: Polyamine metabolism > putrescine biosynthesis > plastidial/nuclear pathway
